Peptidoglycan biosynthesis in Domibacillus antri

Class: Cell wall biogenesis. Proteins placed by automatic annotation (unreviewed entries).

Member: D-alanine--D-alanine ligase (EC 6.3.2.4). Genes: ddl (BTO30_12810, A0A1Q8Q3C7)
  2 D-alanine + ATP = D-alanyl-D-alanine + ADP + phosphate + H(+) [RHEA:11224]
Member: UDP-N-acetylmuramate dehydrogenase (EC 1.3.1.98). Genes: murB (BTO30_08040, A0A1Q8Q6E7)
  UDP-N-acetyl-alpha-D-muramate + NADP(+) = UDP-N-acetyl-3-O-(1-carboxyvinyl)-alpha-D-glucosamine + NADPH + H(+) [RHEA:12248]
Member: glutamate racemase (EC 5.1.1.3). Genes: murI (BTO30_08145, A0A1Q8Q5H6)
  L-glutamate = D-glutamate [RHEA:12813]
Member: UDP-N-acetylmuramoyl-L-alanine--D-glutamate ligase (EC 6.3.2.9). Genes: murD (BTO30_08055, A0A1Q8Q694)
  UDP-N-acetyl-alpha-D-muramoyl-L-alanine + D-glutamate + ATP = UDP-N-acetyl-alpha-D-muramoyl-L-alanyl-D-glutamate + ADP + phosphate + H(+) [RHEA:16429]
Member: UDP-N-acetylglucosamine 1-carboxyvinyltransferase (EC 2.5.1.7). Genes: murA (BTO30_01725, A0A1Q8Q9Y4), murA (BTO30_01885, A0A1Q8QA12)
  phosphoenolpyruvate + UDP-N-acetyl-alpha-D-glucosamine = UDP-N-acetyl-3-O-(1-carboxyvinyl)-alpha-D-glucosamine + phosphate [RHEA:18681]
Member: UDP-N-acetylmuramate--L-alanine ligase (EC 6.3.2.8). Genes: murC (BTO30_08630, A0A1Q8Q5S8)
  UDP-N-acetyl-alpha-D-muramate + L-alanine + ATP = UDP-N-acetyl-alpha-D-muramoyl-L-alanine + ADP + phosphate + H(+) [RHEA:23372]
Member: UDP-N-acetylmuramoyl-L-alanyl-D-glutamate--2,6-diaminopimelate ligase (EC 6.3.2.13). Genes: murE (BTO30_08065, A0A1Q8Q686)
  UDP-N-acetyl-alpha-D-muramoyl-L-alanyl-D-glutamate + meso-2,6-diaminopimelate + ATP = UDP-N-acetyl-alpha-D-muramoyl-L-alanyl-gamma-D-glutamyl-meso-2,6-diaminopimelate + ADP + phosphate + H(+) [RHEA:23676]
Member: UDP-N-acetylmuramoyl-tripeptide--D-alanyl-D-alanine ligase (EC 6.3.2.10). Genes: murF (BTO30_12805, A0A1Q8Q3C1)
  D-alanyl-D-alanine + UDP-N-acetyl-alpha-D-muramoyl-L-alanyl-gamma-D-glutamyl-meso-2,6-diaminopimelate + ATP = UDP-N-acetyl-alpha-D-muramoyl-L-alanyl-gamma-D-glutamyl-meso-2,6-diaminopimeloyl-D-alanyl-D-alanine + ADP + phosphate + H(+) [RHEA:28374]
Member: phospho-N-acetylmuramoyl-pentapeptide-transferase (EC 2.7.8.13). Genes: mraY (BTO30_08060, A0A1Q8Q6E3)
  UDP-N-acetyl-alpha-D-muramoyl-L-alanyl-gamma-D-glutamyl-meso-2,6-diaminopimeloyl-D-alanyl-D-alanine + di-trans,octa-cis-undecaprenyl phosphate = di-trans,octa-cis-undecaprenyl diphospho-N-acetyl-alpha-D-muramoyl-L-alanyl-D-glutamyl-meso-2,6-diaminopimeloyl-D-alanyl-D-alanine + UMP [RHEA:28386]
Member: undecaprenyldiphospho-muramoylpentapeptide beta-N-acetylglucosaminyltransferase (EC 2.4.1.227). Genes: murG (BTO30_08045, A0A1Q8Q695)
  di-trans,octa-cis-undecaprenyl diphospho-N-acetyl-alpha-D-muramoyl-L-alanyl-D-glutamyl-meso-2,6-diaminopimeloyl-D-alanyl-D-alanine + UDP-N-acetyl-alpha-D-glucosamine = di-trans,octa-cis-undecaprenyl diphospho-[N-acetyl-alpha-D-glucosaminyl-(1->4)]-N-acetyl-alpha-D-muramoyl-L-alanyl-D-glutamyl-meso-2,6-diaminopimeloyl-D-alanyl-D-alanine + UDP + H(+) [RHEA:31227]
Other members. Genes: BTO30_16655 (A0A1Q8Q1E5), BTO30_11190 (A0A1Q8Q4A8), BTO30_08075 (A0A1Q8Q693), BTO30_08070 (A0A1Q8Q698), BTO30_05235 (A0A1Q8Q7Q5), BTO30_01200 (A0A1Q8Q9W8)
